One subsystem of EMBL GEMs Crinalium epipsammum PCC 9333, a genome-scale metabolic model of Crinalium epipsammum PCC 9333: 3 reactions and 5 genes.
The model file names no subsystems; reactions are grouped by the subsystem or pathway that their identifiers have in BiGG, VMH, KEGG or MetaCyc, so a group may be only a fragment of its pathway.

- D-Fructose 1-phosphate <=> Dihydroxyacetone phosphate + D-Glyceraldehyde in the cytosol. D Fructose 1 phosphate D glyceraldehyde 3 phosphate lyase (EC 4.1.2.13), encoded by WP_015202078.1.
- GTP + H+ + D-Mannose 1-phosphate => GDP-D-mannose + Diphosphate in the cytosol. Mannose 1 phosphate guanylyltransferase (EC 2.7.7.13), encoded by WP_015203801.1 or WP_015204705.1.
- NAD+ + D-Sorbitol => D-Fructose + H+ + NADH in the cytosol. D sorbitol dehydrogenase  D fructose producing (EC 1.1.1.15), encoded by WP_015204065.1 or WP_015204068.1.

Genes: WP_015202078.1, WP_015203801.1, WP_015204705.1, WP_015204065.1, WP_015204068.1

Subsystem: Fructose and mannose metabolism